10-trans-heptadecenoyl-CoA degradation (reductase-dependent, yeast) in Paragemmobacter aquarius
Subsystem of Gemmobacter-aquarius (paromita98/RECONSTRUCTION-OF-GENOME-SCALE-METABOLIC-MODEL), a genome-scale metabolic model of Paragemmobacter aquarius. It holds 29 reactions and 2 genes.

1. Succinyl-CoA:acetyl-CoA C-acyltransferase (rxn00598_c0), EC 2.3.1.9, 2.3.1.16
   CoA + 3-Oxoadipyl-CoA → Acetyl-CoA + Succinyl-CoA  (cytosol)

2. acetyl-CoA:propanoyl-CoA 2-C-acetyltransferase (rxn00676_c0), EC 2.3.1.9, 2.3.1.16
   Acetyl-CoA + Propionyl-CoA ⇌ CoA + 2-Methylacetoacetyl-CoA  (cytosol)

3. butanoyl-CoA:acetyl-CoA C-butanoyltransferase (rxn00874_c0), EC 2.3.1.9, 2.3.1.16
   Acetyl-CoA + Butyryl-CoA ⇌ CoA + 3-Oxohexanoyl-CoA  (cytosol)

4. Octanoyl-CoA:acetyl-CoA C-acyltransferase (rxn02680_c0), EC 2.3.1.9, 2.3.1.16
   Acetyl-CoA + Octanoyl-CoA ⇌ CoA + 3-Oxodecanoyl-CoA  (cytosol)

5. myristoyl-CoA:acetylCoA C-myristoyltransferase (rxn02804_c0), EC 2.3.1.9, 2.3.1.16
   Acetyl-CoA + Myristoyl-CoA ⇌ CoA + 3-Oxopalmitoyl-CoA  (cytosol)

6. Decanoyl-CoA:acetyl-CoA C-acyltransferase (rxn03243_c0), EC 2.3.1.9, 2.3.1.16
   Acetyl-CoA + Decanoyl-CoA ⇌ CoA + 3-Oxododecanoyl-CoA  (cytosol)

7. Hexanoyl-CoA:acetyl-CoA C-acyltransferase (rxn03248_c0), EC 2.3.1.9, 2.3.1.16
   Acetyl-CoA + Hexanoyl-CoA ⇌ CoA + 3-Oxooctanoyl-CoA  (cytosol)

8. rxn03796 (rxn03796_c0), EC 2.3.1.9, 2.3.1.16
   CoA + Benzoyl acetyl-CoA ⇌ H+ + Acetyl-CoA + Benzoyl-CoA  (cytosol)

9. Acyl-CoA:acetyl-CoA C-acyltransferase (rxn05831_c0), EC 2.3.1.9, 2.3.1.16
   Acetyl-CoA + Acyl-CoA ⇌ CoA + 3-Oxoacyl-CoA  (cytosol)

10. Lauroyl-CoA:acetyl-CoA C-acyltransferase (rxn06510_c0), EC 2.3.1.9, 2.3.1.16
   Acetyl-CoA + Lauroyl-CoA ⇌ CoA + 3-Oxotetradecanoyl-CoA  (cytosol)

11. rxn07681 (rxn07681_c0), EC 2.3.1.9, 2.3.1.16
   Acetyl-CoA + OPC6-CoA ⇌ CoA + 3-Oxo-OPC8-CoA  (cytosol)

12. rxn07685 (rxn07685_c0), EC 2.3.1.9, 2.3.1.16
   Acetyl-CoA + OPC4-CoA ⇌ CoA + 3-Oxo-OPC6-CoA  (cytosol)

13. rxn07689 (rxn07689_c0), EC 2.3.1.9, 2.3.1.16
   Acetyl-CoA + (+)-7-Isojasmonic acid CoA ⇌ CoA + 3-Oxo-OPC4-CoA  (cytosol)

14. rxn07727 (rxn07727_c0), EC 2.3.1.9, 2.3.1.16
   Acetyl-CoA + (4Z,7Z,10Z,13Z,16Z,19Z)-Docosahexaenoyl-CoA ⇌ CoA + (6Z,9Z,12Z,15Z,18Z,21Z)-3-Oxotetracosahexa-6,9,12,15,18,21-enoyl-CoA  (cytosol)

15. rxn07743 (rxn07743_c0), EC 2.3.1.9, 2.3.1.16
   Acetyl-CoA + (4Z,7Z,10Z,13Z,16Z)-Docosapentaenoyl-CoA ⇌ CoA + (6Z,9Z,12Z,15Z,18Z)-3-Oxotetracosapenta-6,9,12,15,18-enoyl-CoA  (cytosol)

16. 7-methyl-3-oxo-6-octenoyl-CoA:acetyl-CoA C-acyltransferase (rxn07880_c0), EC 2.3.1.9, 2.3.1.16
   CoA + 7-Methyl-3-oxo-6-octenoyl-CoA ⇌ Acetyl-CoA + 5-Methylhex-4-enoyl-CoA  (cytosol)

17. 3-methylcrotonyl-CoA:acetyl-CoA C-acyltransferase (rxn07884_c0), EC 2.3.1.9, 2.3.1.16
   CoA + 5-Methyl-3-oxo-4-hexenoyl-CoA ⇌ H+ + Acetyl-CoA + Dimethylacryloyl-CoA  (cytosol)

18. 3-cis-Dodecenoyl-CoA delta3-cis-delta2-trans-isomerase (rxn02869_c0), EC 5.3.3.8
   (3Z)-Dodecenoyl-CoA ⇌ H+ + (2E)-Dodecenoyl-CoA  (cytosol)
   Genes: NZ_CP028918_1_3273665_3275830

19. cis,cis-3,6-Dodecadienoyl-CoA delta3-cis-delta2-trans-isomerase (rxn03254_c0), EC 5.3.3.8
   cis,cis-3,6-Dodecadienoyl-CoA ⇌ trans,cis-Lauro-2,6-dienoyl-CoA  (cytosol)
   Genes: NZ_CP028918_1_3273665_3275830

20. acetyl-CoA C-acyltransferase, putative / 3-ketoacyl-CoA thiolase, putative (rxn03288_c0), EC 2.3.1.9, 2.3.1.16
   CoA + 3alpha,7alpha-Dihydroxy-5beta-24-oxocholestanoyl-CoA → Propionyl-CoA + Chenodeoxyglycocholoyl-CoA  (cytosol)

21. hexadecenoyl-coa cis-trans isomerization (rxn08706_c0), EC 5.3.3.8
   Hexadecenoyl-CoA → H+ + (2E)-Hexadecenoyl-CoA  (cytosol)
   Genes: NZ_CP028918_1_3273665_3275830

22. 3-ketoacyl-CoA thiolase (rxn08767_c0), EC 2.3.1.9, 2.3.1.16
   CoA + 3-Oxostearoyl-CoA → H+ + Acetyl-CoA + Palmitoyl-CoA  (cytosol)

23. acyl-CoA oxidase (hexadecanoyl-CoA), peroxisomal (rxn09476_c0), EC 1.3.3.6
   O2 + Palmitoyl-CoA → H2O2 + (2E)-Hexadecenoyl-CoA  (cytosol)
   Genes: NZ_CP028918_1_1458708_1457545

24. Octadecenoyl-coa cis-trans isomerization (rxn09038_c0), EC 5.3.3.8
   Octadecenoyl-CoA → (2E)-Octadecenoyl-CoA  (cytosol)
   Genes: NZ_CP028918_1_3273665_3275830

25. tetradecenoyl-coa cis-trans isomerization (rxn09288_c0), EC 5.3.3.8
   Tetradecenoyl-CoA → H+ + (2E)-Tetradecenoyl-CoA  (cytosol)
   Genes: NZ_CP028918_1_3273665_3275830

26. acyl-CoA oxidase (octadecanoyl-CoA), peroxisomal (rxn09475_c0), EC 1.3.3.6
   H+ + O2 + strcoa → H2O2 + (2E)-Octadecenoyl-CoA  (cytosol)
   Genes: NZ_CP028918_1_1458708_1457545

27. acyl-CoA oxidase (rxn09477_c0), EC 1.3.3.6
   O2 + Myristoyl-CoA → H2O2 + (2E)-Tetradecenoyl-CoA  (cytosol)
   Genes: NZ_CP028918_1_1458708_1457545

28. acyl-CoA oxidase (dodecanoyl-CoA), peroxisomal (rxn09478_c0), EC 1.3.3.6
   O2 + Lauroyl-CoA → H2O2 + (2E)-Dodecenoyl-CoA  (cytosol)
   Genes: NZ_CP028918_1_1458708_1457545

29. acyl-CoA oxidase (decanoyl-CoA), peroxisomal (rxn09479_c0), EC 1.3.3.6
   O2 + Decanoyl-CoA → H2O2 + (2E)-Decenoyl-CoA  (cytosol)
   Genes: NZ_CP028918_1_1458708_1457545

Genes: NZ_CP028918_1_3273665_3275830, NZ_CP028918_1_1458708_1457545